Ligand: Aplp1
Organism: Rattus norvegicus

Receptors in cell-cell communication lists:
Cntn3 (Contactin-3): listed by ConnectomeDB2025; inferred from the human pair; PMID 34958801
Cntn4 (Contactin-4): listed by ConnectomeDB2025; inferred from the human pair; PMID 34958801
Cntn5 (Contactin-5): listed by ConnectomeDB2025; inferred from the human pair; PMID 34958801